Organism: Oryza sativa Japonica Group
Source: MapMan bin assignment (MapMan store resource 541)

Alpha subcomplex (13):
LOC4324256, LOC4327033, LOC4330528, LOC4331143, LOC4331914, LOC4332532, LOC4332639, LOC4335450, LOC4339127, LOC4339476, LOC4344058, LOC4346603, LOC4349513

Carbonic anhydrase module (4):
LOC4329443 LOC4327904 LOC4351619 LOC4344079

Component C1-Ferredoxin (1):
LOC4347568

Beta subcomplex (13):
LOC4337663, LOC9271539, LOC4342058, LOC4349491, LOC4345641, LOC4331499, LOC4347427, LOC4324987, LOC4324435, LOC9272419, LOC112939240, LOC_Os03g47380, LOC4349322

Component NDUFS4/18kDa (1):
- LOC4343746 (NADH dehydrogenase [ubiquinone] iron-sulfur protein 4, mitochondrial)

Component NDUFS5/15kDa (1):
LOC4346289

Component NDUFS6/13kDa (1):
- LOC4344724 (NADH dehydrogenase [ubiquinone] iron-sulfur protein 6, mitochondrial)

Component NDUFC1/KFYI (1):
- LOC4347849 (uncharacterized LOC4347849)

Component NDUFC2/B14.5b (1):
LOC4343303

Component P1 (1):
LOC4333753

Component P2 (2):
LOC4346313, LOC4347900

MapMan bin: Cellular respiration > oxidative phosphorylation > NADH dehydrogenase complex > non-core modules
Identifier: 2.4.1.4
Parent bin: Cellular respiration > oxidative phosphorylation > NADH dehydrogenase complex
Child terms with annotated genes: Cellular respiration > oxidative phosphorylation > NADH dehydrogenase complex > non-core modules > alpha subcomplex (13); Cellular respiration > oxidative phosphorylation > NADH dehydrogenase complex > non-core modules > carbonic anhydrase module (4); Cellular respiration > oxidative phosphorylation > NADH dehydrogenase complex > non-core modules > component C1-Ferredoxin (1); Cellular respiration > oxidative phosphorylation > NADH dehydrogenase complex > non-core modules > beta subcomplex (13); Cellular respiration > oxidative phosphorylation > NADH dehydrogenase complex > non-core modules > component NDUFS4/18kDa (1); Cellular respiration > oxidative phosphorylation > NADH dehydrogenase complex > non-core modules > component NDUFS5/15kDa (1); Cellular respiration > oxidative phosphorylation > NADH dehydrogenase complex > non-core modules > component NDUFS6/13kDa (1); Cellular respiration > oxidative phosphorylation > NADH dehydrogenase complex > non-core modules > component NDUFC1/KFYI (1); Cellular respiration > oxidative phosphorylation > NADH dehydrogenase complex > non-core modules > component NDUFC2/B14.5b (1); Cellular respiration > oxidative phosphorylation > NADH dehydrogenase complex > non-core modules > component P1 (1); Cellular respiration > oxidative phosphorylation > NADH dehydrogenase complex > non-core modules > component P2 (2)
